One subsystem of Path2Models BMID000000140659, a genome-scale metabolic model of Ruegeria sp. (strain TM1040): 22 reactions and 26 genes.
The model assigns no subsystems; reactions are grouped by the KEGG pathway of their KEGG reaction, so a group may be only a fragment of its pathway. Arrows are two-way because the pipeline did not curate directions.

1. D-fructose-1,6-bisphosphate D-glyceraldehyde-3-phosphate-lyase (glycerone-phosphate-forming), EC 4.1.2.13
   D-fructofuranose 1,6-bisphosphate(4-) <-> D-glyceraldehyde 3-phosphate + glycerone phosphate  (intracellular)
   Genes: TM1040_1976 or TM1040_3351 or MetaCyc_GHCT_2008_MONOMER or MetaCyc_GHCT_3411_MONOMER
   KEGG R01068, R01070

2. D-glyceraldehyde-3-phosphate aldose-ketose-isomerase, EC 5.3.1.1
   glycerone phosphate <-> D-glyceraldehyde 3-phosphate  (intracellular)
   Genes: TM1040_0764 or MetaCyc_GHCT_775_MONOMER
   KEGG R01015

3. D-Fructose 1-phosphate D-glyceraldehyde-3-phosphate-lyase, EC 4.1.2.13
   D-glyceraldehyde + glycerone phosphate <-> D-fructofuranose 1-phosphate(2-)  (intracellular)
   Genes: TM1040_1976 or TM1040_3351 or MetaCyc_GHCT_2008_MONOMER or MetaCyc_GHCT_3411_MONOMER
   KEGG R02568

4. D-Fructose-1,6-bisphosphate 1-phosphohydrolase, EC 3.1.3.11
   H2O + D-fructofuranose 1,6-bisphosphate(4-) <-> beta-D-fructofuranose 6-phosphate(2-) + phosphate  (intracellular)
   Genes: TM1040_2165 or MetaCyc_GHCT_2203_MONOMER
   KEGG R00762, R04780

5. ATP:D-fructose 6-phosphotransferase, EC 2.7.1.1, 2.7.1.4
   H(+) + ADP + beta-D-fructofuranose 6-phosphate(2-) <-> beta-D-fructofuranose + ATP  (intracellular)
   Genes: TM1040_0371 or TM1040_3042 or MetaCyc_GHCT_380_MONOMER
   KEGG R00760, R00867

6. alpha-D-Glucose aldose-ketose-isomerase, EC 5.3.1.5
   alpha-D-glucose <-> beta-D-fructofuranose  (intracellular)
   Genes: TM1040_0029
   KEGG R00878

7. D-Mannitol:NAD+ 2-oxidoreductase, EC 1.1.1.11, 1.1.1.67
   H(+) + NADH(2-) + beta-D-fructofuranose <-> D-mannitol + NAD(+)  (intracellular)
   Genes: TM1040_0426
   KEGG R00868

8. GDP-D-mannose:NAD+ 6-oxidoreductase, EC 1.1.1.132
   H2O + 2 NAD(+) + GDP-alpha-D-mannose <-> 3 H(+) + 2 NADH(2-) + GDP-D-mannuronate  (intracellular)
   Genes: MetaCyc_GHCT_3677_MONOMER
   KEGG R00880

9. D-mannose-6-phosphate aldose-ketose-isomerase, EC 5.3.1.8
   beta-D-fructofuranose 6-phosphate(2-) <-> D-mannopyranose 6-phosphate(2-)  (intracellular)
   Genes: TM1040_0959 or MetaCyc_GHCT_976_MONOMER
   KEGG R00772, R01819

10. Protein-N(pai)-phosphohistidine:sugar N(pai)-phosphotransferase, EC 2.7.1.69
   2 H(+) + D-mannopyranose 6-phosphate(2-) + Protein histidine <-> D-mannopyranose + Protein N(pi)-phospho-L-histidine  (intracellular)
   Genes: TM1040_2437
   KEGG R02630

11. ATP:D-mannose 6-phosphotransferase, EC 2.7.1.1, 2.7.1.7
   H(+) + D-mannopyranose 6-phosphate(2-) + ADP <-> D-mannopyranose + ATP  (intracellular)
   Genes: TM1040_2437
   KEGG R01326

12. D-mannose 6-phosphate 1,6-phosphomutase, EC 5.4.2.8
   alpha-D-mannose 1-phosphate(2-) <-> D-mannopyranose 6-phosphate(2-)  (intracellular)
   Genes: TM1040_0652
   KEGG R01818

13. ATP:D-fructose-6-phosphate 1-phosphotransferase, EC 2.7.1.11
   H(+) + D-fructofuranose 1,6-bisphosphate(4-) + ADP <-> ATP + beta-D-fructofuranose 6-phosphate(2-)  (intracellular)
   Genes: TM1040_2165
   KEGG R00756, R04779

14. diphosphate:D-fructose-6-phosphate 1-phosphotransferase, EC 2.7.1.90
   H(+) + D-fructofuranose 1,6-bisphosphate(4-) + phosphate <-> diphosphate(3-) + beta-D-fructofuranose 6-phosphate(2-)  (intracellular)
   Genes: TM1040_2165
   KEGG R00764, R02073

15. GTP:alpha-D-mannose-1-phosphate guanylyltransferase, EC 2.7.7.13
   H(+) + GTP + alpha-D-mannose 1-phosphate(2-) <-> diphosphate(3-) + GDP-alpha-D-mannose  (intracellular)
   Genes: TM1040_0959 or TM1040_3778
   KEGG R00885

16. GDP-mannose 4,6-hydro-lyase (GDP-4-dehydro-6-deoxy-D-mannose-forming), EC 4.2.1.47
   H2O + GDP-4-dehydro-6-deoxy-alpha-D-mannose(2-) <-> GDP-alpha-D-mannose  (intracellular)
   Genes: TM1040_1482 or MetaCyc_GHCT_1510_MONOMER
   KEGG R00888

17. GDP:D-mannose-1-phosphate guanylyltransferase, EC 2.7.7.22
   H(+) + GDP-alpha-D-mannose + phosphate <-> H(+) + GDP(2-) + alpha-D-mannose 1-phosphate(2-)  (intracellular)
   Genes: TM1040_0959 or TM1040_3778 or MetaCyc_GHCT_3859_MONOMER
   KEGG R00883

18. GDP-mannose:3-phosphoglycerate 3-a-D-mannosyltransferase, EC 2.4.1.217
   H(+) + 2-(alpha-D-mannosyl)-3-phosphonatoglycerate(3-) + GDP(2-) <-> H(+) + 3-phospho-D-glycerate + GDP-alpha-D-mannose  (intracellular)
   KEGG R05768

19. D-Sorbitol:(acceptor) 1-oxidoreductase, EC 1.1.99.21
   D-glucitol + FAD <-> FADH2 + L-sorbopyranose  (intracellular)
   Genes: TM1040_0427
   KEGG R02925

20. GDP-L-fucose:NADP+ 4-oxidoreductase (3,5-epimerizing), EC 1.1.1.271
   H(+) + GDP-4-dehydro-6-deoxy-alpha-D-mannose(2-) + NADPH <-> GDP-beta-L-fucose(2-) + NADP(+)  (intracellular)
   Genes: TM1040_1481
   KEGG R05692

21. alpha-D-mannosyl-3-phosphoglycerate phosphohydrolase, EC 3.1.3.70
   2-(alpha-D-mannosyl)-D-glycerate + phosphate <-> 2-(alpha-D-mannosyl)-3-phosphonatoglycerate(3-) + H2O  (intracellular)
   Genes: TM1040_0421 or MetaCyc_GHCT_430_MONOMER
   KEGG R05790

22. R02438
   L-rhamnofuranose <-> L-rhamnopyranose  (intracellular)
   KEGG R02438

Subsystem: Fructose and mannose metabolism